Citrate cycle (TCA cycle) - Nitrosospira sp. NRS527
KEGG pathway niz00020
Organism: Nitrosospira sp. NRS527 (Prokaryotes > Bacteria > Betaproteobacteria > Nitrosospira)
Projected from a reference pathway through KEGG orthologs, so not all of it need apply to this organism.
Class: Metabolism > Carbohydrate metabolism

## Citrate cycle (TCA cycle, Krebs cycle) (module M00009, complete in this genome)
1. Acetyl-CoA + Oxaloacetate <=> Citrate. Citrate + CoA <=> Acetyl-CoA + H2O + Oxaloacetate (R00351, EC 2.3.3.1, 2.3.3.5). Catalysed by citrate synthase: NNRS527_00845; 2-methylcitrate synthase: NNRS527_00855.
2. Citrate <=> Isocitrate. Citrate <=> cis-Aconitate + H2O (R01325, EC 4.2.1.3). Catalysed by aconitate hydratase A / 2-methylisocitrate dehydratase: NNRS527_00861, NNRS527_01398. Then: Isocitrate <=> cis-Aconitate + H2O (R01900, EC 4.2.1.3). Catalysed by aconitate hydratase A / 2-methylisocitrate dehydratase: NNRS527_00861, NNRS527_01398. Alternatively: Citrate <=> Isocitrate (R01324, EC 4.2.1.3). Catalysed by aconitate hydratase A / 2-methylisocitrate dehydratase: NNRS527_00861, NNRS527_01398.
3. Isocitrate => 2-Oxoglutarate. Isocitrate + NADP+ <=> Oxalosuccinate + NADPH + H+ (R01899, EC 1.1.1.42). Catalysed by isocitrate dehydrogenase: NNRS527_02399. Then: Oxalosuccinate <=> 2-Oxoglutarate + CO2 (R00268, EC 1.1.1.42). Catalysed by isocitrate dehydrogenase: NNRS527_02399. Alternatively: Isocitrate + NADP+ <=> 2-Oxoglutarate + CO2 + NADPH + H+ (R00267, EC 1.1.1.42). Catalysed by isocitrate dehydrogenase: NNRS527_02399.
4. 2-Oxoglutarate + Enzyme N6-(lipoyl)lysine => [Dihydrolipoyllysine-residue succinyltransferase] S-succinyldihydrolipoyllysine. 2-Oxoglutarate + Thiamin diphosphate <=> 3-Carboxy-1-hydroxypropyl-ThPP + CO2 (R00621, EC 1.2.4.2). Catalysed by 2-oxoglutarate dehydrogenase E1 component: NNRS527_00844. Then: 3-Carboxy-1-hydroxypropyl-ThPP + Enzyme N6-(lipoyl)lysine <=> [Dihydrolipoyllysine-residue succinyltransferase] S-succinyldihydrolipoyllysine + Thiamin diphosphate (R03316, EC 1.2.4.2). Catalysed by 2-oxoglutarate dehydrogenase E1 component: NNRS527_00844. Alternatively: 2-Oxoglutarate + Enzyme N6-(lipoyl)lysine <=> [Dihydrolipoyllysine-residue succinyltransferase] S-succinyldihydrolipoyllysine + CO2 (R01700, EC 1.2.4.2). Catalysed by 2-oxoglutarate dehydrogenase E1 component: NNRS527_00844.
5. [Dihydrolipoyllysine-residue succinyltransferase] S-succinyldihydrolipoyllysine <=> Succinyl-CoA + Enzyme N6-(dihydrolipoyl)lysine. Succinyl-CoA + Enzyme N6-(dihydrolipoyl)lysine <=> CoA + [Dihydrolipoyllysine-residue succinyltransferase] S-succinyldihydrolipoyllysine (R02570, EC 2.3.1.61). Catalysed by 2-oxoglutarate dehydrogenase E2 component (dihydrolipoamide succinyltransferase): NNRS527_00843.
6. Enzyme N6-(dihydrolipoyl)lysine <=> Enzyme N6-(lipoyl)lysine. Enzyme N6-(dihydrolipoyl)lysine + NAD+ <=> Enzyme N6-(lipoyl)lysine + NADH + H+ (R07618, EC 1.8.1.4). Catalysed by dihydrolipoyl dehydrogenase: NNRS527_00502, NNRS527_00842, NNRS527_02223.
7. Succinyl-CoA <=> Succinate. ATP + Succinate + CoA <=> ADP + Orthophosphate + Succinyl-CoA (R00405, EC 6.2.1.5). Catalysed by succinyl-CoA synthetase alpha subunit: NNRS527_02187; succinyl-CoA synthetase beta subunit: NNRS527_02188.
8. Succinate <=> Fumarate. Quinone + Succinate <=> Hydroquinone + Fumarate (R02164, EC 1.3.5.1). Catalysed by succinate dehydrogenase flavoprotein subunit: NNRS527_00850; succinate dehydrogenase iron-sulfur subunit: NNRS527_00847; succinate dehydrogenase cytochrome b subunit: NNRS527_00852; succinate dehydrogenase membrane anchor subunit: NNRS527_00851.
9. Fumarate <=> (S)-Malate. (S)-Malate <=> Fumarate + H2O (R01082, EC 4.2.1.2). Catalysed by fumarate hydratase, class II: NNRS527_02682.
10. (S)-Malate <=> Oxaloacetate. (S)-Malate + NAD+ <=> Oxaloacetate + NADH + H+ (R00342, EC 1.1.1.37). Catalysed by malate dehydrogenase: NNRS527_00853.

## Pyruvate oxidation, pyruvate => acetyl-CoA (module M00307, complete in this genome)
1. Pyruvate + Thiamin diphosphate => 2-(alpha-Hydroxyethyl)thiamine diphosphate. Pyruvate + Thiamin diphosphate <=> 2-(alpha-Hydroxyethyl)thiamine diphosphate + CO2 (R00014, EC 1.2.4.1). Catalysed by pyruvate dehydrogenase E1 component: NNRS527_00305.
2. 2-(alpha-Hydroxyethyl)thiamine diphosphate + Enzyme N6-(lipoyl)lysine <=> [Dihydrolipoyllysine-residue acetyltransferase] S-acetyldihydrolipoyllysine + Thiamin diphosphate (R03270, EC 1.2.4.1). Catalysed by pyruvate dehydrogenase E1 component: NNRS527_00305.
3. [Dihydrolipoyllysine-residue acetyltransferase] S-acetyldihydrolipoyllysine <=> Acetyl-CoA + Enzyme N6-(dihydrolipoyl)lysine. Acetyl-CoA + Enzyme N6-(dihydrolipoyl)lysine <=> CoA + [Dihydrolipoyllysine-residue acetyltransferase] S-acetyldihydrolipoyllysine (R02569, EC 2.3.1.12). Catalysed by pyruvate dehydrogenase E2 component (dihydrolipoyllysine-residue acetyltransferase): NNRS527_00306.
* Alternative to steps 1-3: Pyruvate => Acetyl-CoA. Pyruvate + CoA + NAD+ <=> Acetyl-CoA + CO2 + NADH + H+ (R00209, EC 1.2.1.104). Catalysed by pyruvate dehydrogenase E1 component: NNRS527_00305; dihydrolipoyl dehydrogenase: NNRS527_00502, NNRS527_00842, NNRS527_02223; pyruvate dehydrogenase E2 component (dihydrolipoyllysine-residue acetyltransferase): NNRS527_00306.
4. Enzyme N6-(dihydrolipoyl)lysine <=> Enzyme N6-(lipoyl)lysine. Reaction R07618 (NNRS527_00502, NNRS527_00842, NNRS527_02223), as in step 6 of module M00009.

## Modules complete in this genome
* Citrate cycle, first carbon oxidation, oxaloacetate => 2-oxoglutarate (M00010)
* Citrate cycle, second carbon oxidation, 2-oxoglutarate => oxaloacetate (M00011)
* Citrate cycle (TCA cycle, Krebs cycle) (M00009)
* Pyruvate oxidation, pyruvate => acetyl-CoA (M00307)
* Methylcitrate cycle (M00982)
